EMBL GEMs Mycobacterium litorale F4: Tyrosine, Tryptophan, and Phenylalanine Metabolism
Organism: Mycobacterium litorale F4
21 reactions and 21 genes.
The model file names no subsystems; reactions are grouped by the subsystem or pathway that their identifiers have in BiGG, VMH, KEGG or MetaCyc, so a group may be only a fragment of its pathway.

1. 3-deoxy-D-arabino-heptulosonate 7-phosphate synthetase, EC 2.5.1.54
   D-Erythrose 4-phosphate + H2O + Phosphoenolpyruvate => 2-Dehydro-3-deoxy-D-arabino-heptonate 7-phosphate + Phosphate  (cytosol)
   Genes: WP_078018923.1

2. 3-dehydroquinate synthase, EC 4.2.3.4
   2-Dehydro-3-deoxy-D-arabino-heptonate 7-phosphate => 3-Dehydroquinate + Phosphate  (cytosol)
   Genes: WP_078019712.1

3. 3-dehydroquinate dehydratase, irreversible, EC 4.2.1.10
   3-Dehydroquinate => 3-Dehydroshikimate + H2O  (cytosol)
   Genes: WP_078019711.1

4. Shikimate dehydrogenase, EC 1.1.1.282
   3-Dehydroshikimate + H+ + NADPH <=> NADP+ + Shikimate  (cytosol)
   Genes: WP_078019721.1 or WP_078020402.1 or WP_078020715.1

5. Shikimate kinase, EC 2.7.1.71
   ATP + Shikimate => ADP + H+ + Shikimate 5-phosphate  (cytosol)
   Genes: WP_078019713.1

6. 3-phosphoshikimate 1-carboxyvinyltransferase, EC 2.5.1.19
   Phosphoenolpyruvate + Shikimate 5-phosphate <=> 5-O-(1-Carboxyvinyl)-3-phosphoshikimate + Phosphate  (cytosol)
   Genes: WP_078020450.1

7. Chorismate synthase, EC 4.2.3.5
   5-O-(1-Carboxyvinyl)-3-phosphoshikimate => Chorismate + Phosphate  (cytosol)
   Genes: WP_078022071.1

8. Anthranilate synthase, EC 4.1.3.27
   Chorismate + L-Glutamine => Anthranilate + L-Glutamate + H+ + Pyruvate  (cytosol)
   Genes: WP_078022120.1

9. Anthranilate phosphoribosyltransferase, EC 2.4.2.18
   Anthranilate + 5-Phospho-alpha-D-ribose 1-diphosphate => Diphosphate + N-(5-Phospho-D-ribosyl)anthranilate  (cytosol)
   Genes: WP_078018911.1

10. Phosphoribosylanthranilate isomerase (irreversible), EC 5.3.1.24
   N-(5-Phospho-D-ribosyl)anthranilate => 1-(2-Carboxyphenylamino)-1-deoxy-D-ribulose 5-phosphate  (cytosol)
   Genes: WP_078019576.1

11. Indole-3-glycerol-phosphate synthase, EC 4.1.1.48
   1-(2-Carboxyphenylamino)-1-deoxy-D-ribulose 5-phosphate + H+ => C'-(3-Indolyl)-glycerol 3-phosphate + CO2 + H2O  (cytosol)
   Genes: WP_078019569.1

12. Tryptophan synthase (indoleglycerol phosphate), EC 4.2.1.20
   C'-(3-Indolyl)-glycerol 3-phosphate + L-Serine => Glyceraldehyde 3-phosphate + H2O + L-Tryptophan  (cytosol)
   Genes: WP_078019567.1 and WP_078019568.1

13. Tryptophan synthase (indoleglycerol phosphate), EC 4.2.1.20
   C'-(3-Indolyl)-glycerol 3-phosphate => Glyceraldehyde 3-phosphate + Indole  (cytosol)
   Genes: WP_078019567.1 and WP_078019568.1

14. Tryptophan synthase (indole), EC 4.2.1.20
   Indole + L-Serine => H2O + L-Tryptophan  (cytosol)
   Genes: WP_078019567.1 and WP_078019568.1

15. Phenylalanine transaminase, EC 2.6.1.9
   2-Oxoglutarate + L-Phenylalanine <=> L-Glutamate + Phenylpyruvate  (cytosol)
   Genes: WP_078018269.1 or WP_078019030.1

16. Tyrosine transaminase, EC 2.6.1.1, 2.6.1.5, 2.6.1.57
   2-Oxoglutarate + L-Tyrosine <=> 3-(4-Hydroxyphenyl)pyruvate + L-Glutamate  (cytosol)
   Genes: WP_078018269.1 or WP_078019030.1

17. Indolepyruvate ferredoxin oxidoreductase (phenylpyvurate)
   CoA + Phenylpyruvate + Ferredoxin (oxidized form 4:2) <=> CO2 + H+ + Phenylacetyl-CoA + Ferredoxin (reduced form 4:2)  (cytosol)

18. Chorismate mutase, EC 5.4.99.5
   Chorismate => Prephenate  (cytosol)
   Genes: WP_078019274.1

19. Prephenate dehydrogenase, EC 1.3.1.12
   NAD+ + Prephenate => 3-(4-Hydroxyphenyl)pyruvate + CO2 + NADH  (cytosol)
   Genes: WP_078022339.1

20. Prephenate dehydratase, EC 4.2.1.91
   H+ + Prephenate => CO2 + H2O + Phenylpyruvate  (cytosol)
   Genes: WP_078021411.1

21. Indole 3 pyruvate decarboxylase, EC 4.1.1.74
   H+ + Indolepyruvate <=> CO2 + Indole 3 acetaldehyde  (cytosol)
   Genes: WP_078018788.1

Genes: WP_078018911.1, WP_078022120.1, WP_078019274.1, WP_078022071.1, WP_078018923.1, WP_078019712.1, WP_078019711.1, WP_078019569.1, WP_078018788.1, WP_078018269.1, WP_078019030.1, WP_078022339.1, WP_078021411.1, WP_078019576.1, WP_078020450.1, WP_078019721.1, WP_078020402.1, WP_078020715.1, WP_078019713.1, WP_078019567.1, WP_078019568.1